Glycolysis in Pseudomonas corrugata

Class: Carbohydrate degradation. Proteins placed by automatic annotation (unreviewed entries).

Sub-pathway: D-glyceraldehyde 3-phosphate and glycerone phosphate from D-glucose
Step 2 of 4: glucose-6-phosphate isomerase (EC 5.3.1.9). Genes: pgi (ALQ77_04189, A0A3M3EYN3)
  alpha-D-glucose 6-phosphate = beta-D-fructose 6-phosphate [RHEA:11816]
Step 4 of 4: fructose-bisphosphate aldolase (EC 4.1.2.13). Genes: ALQ77_02522 (A0A3M3EVC6)
  beta-D-fructose 1,6-bisphosphate = D-glyceraldehyde 3-phosphate + dihydroxyacetone phosphate [RHEA:14729]

Sub-pathway: D-glyceraldehyde 3-phosphate from glycerone phosphate
Step 1 of 1: triose-phosphate isomerase (EC 5.3.1.1). Genes: tpiA (ALQ77_04310, A0A3M3ERC2)
  D-glyceraldehyde 3-phosphate = dihydroxyacetone phosphate [RHEA:18585]

Sub-pathway: pyruvate from D-glyceraldehyde 3-phosphate
Step 2 of 5: phosphoglycerate kinase (EC 2.7.2.3). Genes: pgk (ALQ77_02519, A0A3M3EX43)
  (2R)-3-phosphoglycerate + ATP = (2R)-3-phospho-glyceroyl phosphate + ADP [RHEA:14801]
Step 3 of 5: phosphoglycerate mutase (2,3-diphosphoglycerate-dependent) (EC 5.4.2.11); phosphoglycerate mutase (2,3-diphosphoglycerate-independent) (EC 5.4.2.12). Genes: gpmI (ALQ77_02388, A0A3M3EIU3)
  (2R)-2-phosphoglycerate = (2R)-3-phosphoglycerate [RHEA:15901]
Step 4 of 5: phosphopyruvate hydratase (EC 4.2.1.11). Genes: eno (ALQ77_02176, A0A3M3EZE2)
  (2R)-2-phosphoglycerate = phosphoenolpyruvate + H2O [RHEA:10164]
Step 5 of 5: pyruvate kinase (EC 2.7.1.40). Genes: ALQ77_03341 (A0A3M3EV06)
  pyruvate + ATP = phosphoenolpyruvate + ADP + H(+) [RHEA:18157]
